One subsystem of Gut microbiome atlas model msp_1839, a genome-scale metabolic model of unclassified Muribaculaceae (metagenomic species pangenome msp_1839): 11 reactions.
The model file names no subsystems; reactions are grouped by the subsystem or pathway that their identifiers have in BiGG, VMH, KEGG or MetaCyc, so a group may be only a fragment of its pathway.

- L-Arginine + H+ => CO2 + Agmatine in the cytosol. L-Arginine carboxy-lyase (EC 4.1.1.19), no gene assigned.
- H2O + Agmatine => NH3 + N-Carbamoylputrescine in the cytosol. Agmatine iminohydrolase (EC 3.5.3.12), no gene assigned.
- H2O + 2 H+ + N-Carbamoylputrescine => CO2 + NH3 + Putrescine in the cytosol. N-Carbamoylputrescine amidohydrolase (EC 3.5.1.53), no gene assigned.
- Acetyl-CoA + Putrescine => CoA + H+ + N-Acetylputrescine in the cytosol. Acetyl-CoA:alkane-alpha,omega-diamine N-acetyltransferase (EC 2.3.1.57), no gene assigned.
- Ornithine => NH3 + H+ + L-Proline in the cytosol. L-Ornithine ammonia-lyase(cyclizing) (EC 4.3.1.12), no gene assigned.
- H2O + NADP + 4-Aminobutanal => NADPH + 2 H+ + GABA in the cytosol. 4-Aminobutyraldehyde:NAD+ oxidoreductase (EC 1.2.1.3), no gene assigned.
- ATP + L-Histidine + GABA => PPi + AMP + Homocarnosine in the cytosol. L-Histidine:4-aminobutanoate ligase (AMP-forming) (EC 6.3.2.11), no gene assigned.
- H2O + NAD + 4-Aminobutanal => NADH + 2 H+ + GABA in the cytosol. 4-aminobutanal:NAD+ 1-oxidoreductase (EC 1.2.1.19, 1.2.1.3), no gene assigned.
- H2O + 4-Guanidinobutanamide => NH3 + 4-Guanidinobutanoate in the cytosol. 4-Guanidinobutanamide amidohydrolase (EC 3.5.1.4), no gene assigned.
- NADP + Phosphate + 2-Acetamido-5-oxopentanoate <=> NADPH + n-acetylglutamyl-phosphate in the cytosol. N-Acetyl-L-glutamate-5-semialdehyde:NADP+ 5-oxidoreductase (EC 1.2.1.38), no gene assigned.
- H2O + NAD + N4-Acetylaminobutanal => NADH + 2 H+ + 4-Acetamidobutanoate in the cytosol. N4-Acetylaminobutanal:NAD+ oxidoreductase (EC 1.2.1.3), no gene assigned.

Subsystem: Arginine and proline metabolism